Cytoskeleton organisation > microfilament network > actin polymerisation > profilin actin nucleation protein
Durio zibethinus, MapMan bin assignment (PLAZA 5.0)

Identifier: 20.2.2.3
Parent bin: Cytoskeleton organisation > microfilament network > actin polymerisation

Genes assigned to this bin (8):
Duzib150G0392, Duzib168G0596, Duzib168G1971, Duzib168G2128, Duzib187G0492, Duzib187G1579, Duzib192G0823, Duzib235G0308
